L-lysine biosynthesis via DAP pathway in Celerinatantimonas diazotrophica

Class: Amino-acid biosynthesis. Proteins placed by automatic annotation (unreviewed entries).

Sub-pathway: (S)-tetrahydrodipicolinate from L-aspartate
Step 1 of 4: aspartate kinase (EC 2.7.2.4). Genes: EV690_2922 (A0A4R1J9N3)
  L-aspartate + ATP = 4-phospho-L-aspartate + ADP [RHEA:23776]
Step 1 of 4: aspartate kinase (EC 2.7.2.4); homoserine dehydrogenase (EC 1.1.1.3). Genes: EV690_3413 (A0A4R1J8B5)
  L-aspartate + ATP = 4-phospho-L-aspartate + ADP [RHEA:23776]
  L-homoserine + NAD(+) = L-aspartate 4-semialdehyde + NADH + H(+) [RHEA:15757]
  L-homoserine + NADP(+) = L-aspartate 4-semialdehyde + NADPH + H(+) [RHEA:15761]
Step 1 of 4: aspartate kinase (EC 2.7.2.4); homoserine dehydrogenase (EC 1.1.1.3). Genes: EV690_1741 (A0A4R1K1Z9)
  L-aspartate + ATP = 4-phospho-L-aspartate + ADP [RHEA:23776]
  L-homoserine + NADP(+) = L-aspartate 4-semialdehyde + NADPH + H(+) [RHEA:15761]
  L-homoserine + NAD(+) = L-aspartate 4-semialdehyde + NADH + H(+) [RHEA:15757]
Step 2 of 4: aspartate-semialdehyde dehydrogenase (EC 1.2.1.11). Genes: asd (EV690_0257, A0A4V2PSN5)
  L-aspartate 4-semialdehyde + phosphate + NADP(+) = 4-phospho-L-aspartate + NADPH + H(+) [RHEA:24284]
Step 3 of 4: 4-hydroxy-tetrahydrodipicolinate synthase (EC 4.3.3.7). Genes: dapA (EV690_1845, A0A4R1K2R8)
  L-aspartate 4-semialdehyde + pyruvate = (2S,4S)-4-hydroxy-2,3,4,5-tetrahydrodipicolinate + H2O + H(+) [RHEA:34171]
Step 4 of 4: 4-hydroxy-tetrahydrodipicolinate reductase (EC 1.17.1.8). Genes: dapB (EV690_1036, A0A4V2PRH6)
  (S)-2,3,4,5-tetrahydrodipicolinate + NADP(+) + H2O = (2S,4S)-4-hydroxy-2,3,4,5-tetrahydrodipicolinate + NADPH + H(+) [RHEA:35331]
  (S)-2,3,4,5-tetrahydrodipicolinate + NAD(+) + H2O = (2S,4S)-4-hydroxy-2,3,4,5-tetrahydrodipicolinate + NADH + H(+) [RHEA:35323]

Sub-pathway: LL-2,6-diaminopimelate from (S)-tetrahydrodipicolinate (succinylase route)
Step 1 of 3: 2,3,4,5-tetrahydropyridine-2,6-dicarboxylate N-succinyltransferase (EC 2.3.1.117). Genes: dapD (EV690_2989, A0A4R1J9T7)
  (S)-2,3,4,5-tetrahydrodipicolinate + succinyl-CoA + H2O = (S)-2-succinylamino-6-oxoheptanedioate + CoA [RHEA:17325]
Step 3 of 3: succinyl-diaminopimelate desuccinylase (EC 3.5.1.18). Genes: dapE (EV690_1218, A0A4R1K4L5)
  N-succinyl-(2S,6S)-2,6-diaminopimelate + H2O = (2S,6S)-2,6-diaminopimelate + succinate [RHEA:22608]

Sub-pathway: DL-2,6-diaminopimelate from LL-2,6-diaminopimelate
Step 1 of 1: diaminopimelate epimerase (EC 5.1.1.7). Genes: dapF (EV690_0217, A0A4V2PSN6)
  (2S,6S)-2,6-diaminopimelate = meso-2,6-diaminopimelate [RHEA:15393]

Sub-pathway: L-lysine from DL-2,6-diaminopimelate
Step 1 of 1: diaminopimelate decarboxylase (EC 4.1.1.20). Genes: lysA (EV690_0218, A0A4R1KFB5)
  meso-2,6-diaminopimelate + H(+) = L-lysine + CO2 [RHEA:15101]
